A KEGG organism pathway
Organism: Ficedula albicollis (collared flycatcher) (Eukaryotes > Animals > Birds > Passeriformes)
Projected from a reference pathway through KEGG orthologs, so not all of it need apply to this organism.

## Genes
* ABCA1 (101807730): ATP binding cassette subfamily A member 1 [K05641]
* ABCA7 (101817174): ATP binding cassette subfamily A member 7 [K05641]
* ABCA2 (101816850): ATP binding cassette subfamily A member 2 [K05642]
* ABCA3 (101811472): ATP binding cassette subfamily A member 3 [K05643]
* ABCA4 (101820618): ATP binding cassette subfamily A member 4 [K05644]
* ABCA12 (101815277): ATP binding cassette subfamily A member 12 [K05646]
* ABCA13 (101814993): ATP binding cassette subfamily A member 13 [K05647]
* ABCA5 (101819187): ATP binding cassette subfamily A member 5 [K05648]
* 101818612: ATP-binding cassette sub-family A member 9-like [K05651]
* ABCA9 (101818804): ATP-binding cassette sub-family A member 9 [K05651]
* 101809503: antigen peptide transporter 1-like [K05653; EC 7.4.2.14]
* 101809296: antigen peptide transporter 2-like [K05654; EC 7.4.2.14]
* ABCB8 (101808837): ATP binding cassette subfamily B member 8 [K05655]
* ABCB9 (101818072): ATP binding cassette subfamily B member 9 [K05656]
* ABCB10 (101821245): ATP binding cassette subfamily B member 10 [K05657]
* ABCB1 (101820267): ATP binding cassette subfamily B member 1 [K05658; EC 7.6.2.2]
* ABCB5 (101817707): ATP binding cassette subfamily B member 5 [K05660]
* ABCB6 (101805931): ATP binding cassette subfamily B member 6 (Langereis blood group) [K05661]
* ABCB7 (101805727): ATP binding cassette subfamily B member 7 [K05662]
* ABCB11 (101819630): ATP binding cassette subfamily B member 11 [K05664]
* ABCC1 (101808560): multidrug resistance-associated protein 1 [K05665; EC 7.6.2.3]
* ABCC2 (101820350): ATP binding cassette subfamily C member 2 [K05666]
* ABCC3 (101821349): ATP binding cassette subfamily C member 3 [K05667]
* ABCC4 (101805954): ATP binding cassette subfamily C member 4 [K05673]
* ABCC5 (101819239): ATP binding cassette subfamily C member 5 [K05668]
* ABCC6 (101808427): ATP binding cassette subfamily C member 6 [K05669]
* ABCC10 (101812236): ATP binding cassette subfamily C member 10 [K05674]
* CFTR (101809710): cystic fibrosis transmembrane conductance regulator [K05031; EC 5.6.1.6]
* ABCC8 (101812634): ATP binding cassette subfamily C member 8 [K05032]
* ABCC9 (101805912): ATP binding cassette subfamily C member 9 [K05033]
* ABCD2 (101807867): ATP binding cassette subfamily D member 2 [K05676; EC 7.6.2.4]
* ABCD3 (101810946): ATP binding cassette subfamily D member 3 [K05677; EC 7.6.2.4]
* ABCD4 (101820811): ATP binding cassette subfamily D member 4 [K05678; EC 7.6.2.8]
* ABCG1 (101813458): ATP binding cassette subfamily G member 1 [K05679]
* ABCG4 (101815559): ATP binding cassette subfamily G member 4 [K05680]
* 101813038: ATP-binding cassette sub-family G member 2-like [K05681]
* ABCG2 (101816178): ATP binding cassette subfamily G member 2 (Junior blood group) [K05681]
* ABCG5 (101812028): ATP binding cassette subfamily G member 5 [K05683]
* ABCG8 (101811830): ATP binding cassette subfamily G member 8 [K05684]

The pathway described above: ABC transporters - Ficedula albicollis (collared flycatcher)
KEGG pathway fab02010
Class: Environmental Information Processing > Membrane transport
